Organism: Caloramator quimbayensis. Proteins placed by automatic annotation (unreviewed entries).

Sub-pathway: malonyl-CoA from acetyl-CoA
Step 1 of 1: biotin carboxylase (EC 6.3.4.14). Genes: SAMN05443428_12027 (A0A1T4Y2V4)
  N(6)-biotinyl-L-lysyl-[protein] + hydrogencarbonate + ATP = N(6)-carboxybiotinyl-L-lysyl-[protein] + ADP + phosphate + H(+) [RHEA:13501]
Step 1 of 1: acetyl-CoA carboxytransferase (EC 2.1.3.15). Genes: accA (SAMN05443428_12025, A0A1T4Y494), accD (SAMN05443428_12026, A0A1T4Y4C8)
  N(6)-carboxybiotinyl-L-lysyl-[protein] + acetyl-CoA = N(6)-biotinyl-L-lysyl-[protein] + malonyl-CoA [RHEA:54728]

Pathway: malonyl-CoA biosynthesis (lipid metabolism) in Caloramator quimbayensis.
